Target: B4GALT4
Organism: Homo sapiens
Evidence: text mining, prediction, high-throughput screens or automatic expansion of pathway diagrams; not curated as such by hand
Identifier: O60513
Protein name: Beta-1,4-galactosyltransferase 4

Text-mined or predicted regulation:
1. Transcription factors without a cited paper, each regulates transcription of B4GALT4: CTCF, EGR1, FOS, FOXA1, GATA3, HNF4A, MITF, SOX2, SPI1, TFAP2C [PAZAR, DoRothEA confidence D]; STAT1 [HOCOMOCO, PAZAR, DoRothEA confidence C]